Organism: Frankia alni ACN14a. Proteins placed by automatic annotation (unreviewed entries).

Member: apolipoprotein N-acyltransferase (EC 2.3.1.269). Genes: lnt (FRAAL3769, Q0RJA0)
  N-terminal S-1,2-diacyl-sn-glyceryl-L-cysteinyl-[lipoprotein] + a glycerophospholipid = N-acyl-S-1,2-diacyl-sn-glyceryl-L-cysteinyl-[lipoprotein] + a 2-acyl-sn-glycero-3-phospholipid + H(+) [RHEA:48228]

Pathway: lipoprotein biosynthesis (N-acyl transfer) (protein modification) in Frankia alni ACN14a.
